Organism: Paenibacillus agaridevorans. Proteins placed by automatic annotation (unreviewed entries).

Sub-pathway: (S)-dihydroorotate from bicarbonate
Step 1 of 3: carbamoyl-phosphate synthase (glutamine-hydrolyzing) (EC 6.3.5.5); glutaminase (EC 3.5.1.2). Genes: carA (PAT3040_00691, A0A2R5EHX4)
  hydrogencarbonate + L-glutamine + 2 ATP + H2O = carbamoyl phosphate + L-glutamate + 2 ADP + phosphate + 2 H(+) [RHEA:18633]
  L-glutamine + H2O = L-glutamate + NH4(+) [RHEA:15889]
Step 1 of 3: carbamoyl-phosphate synthase (glutamine-hydrolyzing) (EC 6.3.5.5); carbamoyl-phosphate synthase (ammonia) (EC 6.3.4.16). Genes: carB (PAT3040_00692, A0A2R5EQY5)
  hydrogencarbonate + L-glutamine + 2 ATP + H2O = carbamoyl phosphate + L-glutamate + 2 ADP + phosphate + 2 H(+) [RHEA:18633]
  hydrogencarbonate + NH4(+) + 2 ATP = carbamoyl phosphate + 2 ADP + phosphate + 2 H(+) [RHEA:18029]
Step 2 of 3: aspartate carbamoyltransferase (EC 2.1.3.2). Genes: pyrB (PAT3040_00689, A0A2R5EHX5)
  carbamoyl phosphate + L-aspartate = N-carbamoyl-L-aspartate + phosphate + H(+) [RHEA:20013]
Step 3 of 3: dihydroorotase (EC 3.5.2.3). Genes: pyrC (PAT3040_00690, A0A2R5ES19)
  (S)-dihydroorotate + H2O = N-carbamoyl-L-aspartate + H(+) [RHEA:24296]

Sub-pathway: orotate from (S)-dihydroorotate (quinone route)
Step 1 of 1: dihydroorotate dehydrogenase (quinone) (EC 1.3.5.2); dihydroorotate dehydrogenase (NAD(+)) (EC 1.3.1.14). Genes: pyrD (PAT3040_07107, A0A2R5F3F1)
  (S)-dihydroorotate + a quinone = orotate + a quinol [RHEA:30187]
  (S)-dihydroorotate + NAD(+) = orotate + NADH + H(+) [RHEA:13513]

Sub-pathway: UMP from orotate
Step 1 of 2: orotate phosphoribosyltransferase (EC 2.4.2.10). Genes: pyrE (PAT3040_00694, A0A2R5EJC2)
  orotidine 5'-phosphate + diphosphate = orotate + 5-phospho-alpha-D-ribose 1-diphosphate [RHEA:10380]
Step 2 of 2: orotidine-5'-phosphate decarboxylase (EC 4.1.1.23). Genes: pyrF (PAT3040_00693, A0A2R5ES28)
  orotidine 5'-phosphate + H(+) = UMP + CO2 [RHEA:11596]

Not placed at a step:
Member: dihydroorotate oxidase (fumarate) (EC 1.3.98.1). Genes: pyrD (PAT3040_04780, A0A2R5ETS8)
  (S)-dihydroorotate + fumarate = orotate + succinate [RHEA:30059]
  (S)-dihydroorotate + A = orotate + AH2 [RHEA:18073]

Pathway: UMP biosynthesis via de novo pathway (pyrimidine metabolism) in Paenibacillus agaridevorans.
